2093857.46 (emmamglass/ProbioticsAndWomensHealth): Fructose and mannose metabolism
Organism: Dysosmobacter welbionis
9 reactions and 18 genes.
The model file names no subsystems; reactions are grouped by the subsystem or pathway that their identifiers have in BiGG, VMH, KEGG or MetaCyc, so a group may be only a fragment of its pathway.
Identifiers like lalw:BTM29_03550 are KEGG genes, often of other species, which seem to stand in for this genome's matching genes.

- beta-D-Mannose + Protein N-pros-phosphohistidine ⇌ D-mannose-6-phosphate + Protein histidine in the cytosol. Protein-N(pai)-phosphohistidine:sugar N(pai)-phosphotransferase (EC 2.7.1.69), encoded by lalw:BTM29_03550 or lpq:AF91_15385 or lzh:D1B17_12095.
- D-mannose-6-phosphate ⇌ 6-O-phosphonato-beta-D-fructofuranose in the cytosol. D-mannose-6-phosphate aldose-ketose-isomerase (EC 5.3.1.8), encoded by nio:NITINOP_3081 or srm:SRM_01482 or ahs:AHALO_2545.
- PPi + 6-O-phosphonato-beta-D-fructofuranose ⇌ 1,6-di-O-phosphonato-beta-D-fructofuranose + Phosphate + H+ in the cytosol. Diphosphate:Beta-D-Fructose-6-Phosphate 1-Phosphotransferase (EC 2.7.1.90), encoded by obj:EIO64_00255.
- ATP + D-Fructose ⇌ ADP + H+ + 6-O-phosphonato-beta-D-fructofuranose in the cytosol. ATP:D-fructose 6-phosphotransferase (EC 2.7.1.1, 2.7.1.4), encoded by cthm:CFE_0367 or obj:EIO64_01185.
- GTP + D-Mannose1-phosphate → PPi + GDP-mannose in the cytosol. Mannose-1-Phosphate Guanylyltransferase (EC 2.7.7.13), encoded by nio:NITINOP_3081 or ahs:AHALO_2545.
- Sorbitol + NAD ⇌ D-Fructose + NADH + H+ in the cytosol. D-Glucitol:NAD+ 2-oxidoreductase (EC 1.1.1.124, 1.1.1.138, 1.1.1.14), encoded by obj:EIO64_11215 or obj:EIO64_08650 or bacc:BRDCF_p2238.
- L-Fuculose1-phosphate ⇌ L-Lactaldehyde + Glycerone-phosphate in the cytosol. L-Fuculose-1-Phosphate Lactaldehyde-Lyase (EC 4.1.2.17), encoded by obj:EIO64_17520.
- D-fructose-1-phosphate ⇌ D-Glyceraldehyde + Glycerone-phosphate in the cytosol. D-Fructose 1-phosphate D-glyceraldehyde-3-phosphate-lyase (EC 4.1.2.13), encoded by dov:DSCO28_33870 or obj:EIO64_00250 or obj:EIO64_11185.
- D-Allose 6-phosphate ⇌ Allulose 6-phosphate in the cytosol. D-Allose-6-Phosphate Aldose-Ketose-Isomerase (EC 5.3.1.-), encoded by pcay:FRD00_24375 or obj:EIO64_07165.